Isopentenyl diphosphate biosynthesis via mevalonate pathway in Calidris pygmaea

Class: Isoprenoid biosynthesis. Proteins placed by automatic annotation (unreviewed entries).

Sub-pathway: isopentenyl diphosphate from (R)-mevalonate
Step 1 of 3: mevalonate kinase (EC 2.7.1.36). Genes: ENSCPGG00000010432.1 (A0A8C3JW38)
  (R)-mevalonate + ATP = (R)-5-phosphomevalonate + ADP + H(+) [RHEA:17065]
Step 2 of 3: phosphomevalonate kinase (EC 2.7.4.2). Genes: ENSCPGG00000006448.1 (A0A8C3JL03)
  (R)-5-phosphomevalonate + ATP = (R)-5-diphosphomevalonate + ADP [RHEA:16341]

Not placed at a step:
Other members. Genes: ENSCPGG00000006448.1 (A0A8C3JQ15)
